One subsystem of Gut microbiome atlas model msp_0606, a genome-scale metabolic model of unclassified Ruminococcus (metagenomic species pangenome msp_0606): 9 reactions.
The model file names no subsystems; reactions are grouped by the subsystem or pathway that their identifiers have in BiGG, VMH, KEGG or MetaCyc, so a group may be only a fragment of its pathway.

- ATP + PRPP -> PPi + Phosphoribosyl-ATP in the cytosol. 1-(5-Phospho-D-ribosyl)-ATP:pyrophosphate phosphoribosyl-transferase (EC 2.4.2.17), no gene assigned.
- H2O + Phosphoribosyl-ATP -> PPi + Phosphoribosyl-AMP in the cytosol. Phosphoribosyl-ATP pyrophosphohydrolase (EC 3.6.1.31), no gene assigned.
- H2O + Phosphoribosyl-AMP <-> phosphoribosylformiminoaicar-phosphate in the cytosol. 1-(5-phospho-D-ribosyl)-AMP 1,6-hydrolase (EC 3.5.4.19), no gene assigned.
- phosphoribosylformiminoaicar-phosphate <-> phosphoribulosylformimino-AICAR-phosphate in the cytosol. N-(5'-Phospho-D-ribosylformimino)-5-amino-1- (EC 5.3.1.16), no gene assigned.
- L-Glutamine + phosphoribulosylformimino-AICAR-phosphate -> L-Glutamate + H+ + D-erythro-imidazol-glycerol-phosphate + AICAR in the cytosol. Imidazole-glycerol-3-phosphate synthase (EC 2.4.2.-, 4.1.3.-, 4.3.2.10), no gene assigned.
- 2-Oxoglutarate + L-histidinol-phosphate <-> L-Glutamate + imidazole acetol-phosphate in the cytosol. 5-Amino-2-oxopentanoate:2-oxoglutarate aminotransferase (EC 2.6.1.9), no gene assigned.
- D-erythro-imidazol-glycerol-phosphate -> H2O + imidazole acetol-phosphate in the cytosol. D-erythro-1-(Imidazol-4-yl)glycerol 3-phosphate hydro-lyase (EC 4.2.1.19), no gene assigned.
- H2O + 4-Imidazolone-5-propanoate -> N-Formimino-L-glutamate in the cytosol. 4-imidazolone-5-propanoate amidohydrolase (EC 3.5.2.7), no gene assigned.
- H2O + L-histidinol-phosphate -> Phosphate + H+ + L-Histidinol in the cytosol. L-Histidinol-phosphate phosphohydrolase (EC 3.1.3.15), no gene assigned.

Subsystem: Histidine metabolism